One subsystem of 2016507.3 (emmamglass/ProbioticsAndWomensHealth), a genome-scale metabolic model of Enemella dayhoffiae: 3 reactions and 1 gene.
The model file names no subsystems; reactions are grouped by the subsystem or pathway that their identifiers have in BiGG, VMH, KEGG or MetaCyc, so a group may be only a fragment of its pathway.
Identifiers like mpur:MARPU_13980 are KEGG genes, often of other species, which seem to stand in for this genome's matching genes.

- NADPH + H+ + Geranylgeranyl diphosphate <=> Dihydrogeranylgeranyl diphosphate + NADP in the cytosol. RXN-7658 (EC 1.3.1.-), encoded by mpur:MARPU_13980.
- NADPH + H+ + Dihydrogeranylgeranyl diphosphate <=> NADP + Tetrahydrogeranylgeranyl diphosphate in the cytosol. RXN-7659 (EC 1.3.1.-), encoded by mpur:MARPU_13980.
- Tetrahydrogeranylgeranyl diphosphate + NADPH + H+ <=> Phytyl diphosphate + NADP in the cytosol. RXN-7660 (EC 1.3.1.-), encoded by mpur:MARPU_13980.

Subsystem: phytyl diphosphate biosynthesis